Transport, Outer Membrane in Beijerinckia indica subsp indica ATCC 9039
Subsystem of EMBL GEMs Beijerinckia indica subsp indica ATCC 9039, a genome-scale metabolic model of Beijerinckia indica subsp indica ATCC 9039. It holds 22 reactions and 6 genes.
The model file names no subsystems; reactions are grouped by the subsystem or pathway that their identifiers have in BiGG, VMH, KEGG or MetaCyc, so a group may be only a fragment of its pathway.

- 2-Dehydro-D-gluconate [extracellular space] ⇌ 2-Dehydro-D-gluconate [periplasm]. Ketogluconate transport via diffusion  extracellular to periplasm, no gene assigned.
- 4-Hydroxybenzoate [extracellular space] ⇌ 4-Hydroxybenzoate [periplasm]. 4-Hydroxybenzoate transport (extracellular), encoded by WP_081433729.1.
- Arsenate [extracellular space] ⇌ Arsenate [periplasm]. Arsenate transporter (extracellular to periplasm), encoded by WP_081433729.1.
- Butanol [extracellular space] ⇌ Butanol [periplasm]. Butanol transport via diffusion (extracellular to periplasm), encoded by WP_081433729.1.
- Benzoate [extracellular space] ⇌ Benzoate [periplasm]. Benzoate transport via diffusion (extracellular to periplasm), encoded by WP_081433729.1.
- Chromate [extracellular space] ⇌ Chromate [periplasm]. Cromate transport via diffusion (extracellular to periplasm), encoded by WP_081433729.1.
- Dodecanoate (n-C12:0) [extracellular space] → Dodecanoate (n-C12:0) [periplasm]. Fatty acid (dodecanoate) transport via facilitated irreversible diffusion (extracellular to periplasm), encoded by WP_012384745.1.
- Guanine [extracellular space] ⇌ Guanine [periplasm]. Guanine transport via diffusion (extracellular to periplasm), encoded by WP_081433729.1.
- Hexadecanoate (n-C16:0) [extracellular space] → Hexadecanoate (n-C16:0) [periplasm]. Hexadecanoate transport via facilitated irreversible diffusion (extracellular to periplasm), encoded by WP_012384745.1.
- Hexadecenoate (n-C16:1) [extracellular space] → Hexadecenoate (n-C16:1) [periplasm]. Hexadecenoate transport via facilitated irreversible diffusion (extracellular to periplasm), encoded by WP_012384745.1.
- 4-Hydroxyphenylacetate [extracellular space] ⇌ 4-Hydroxyphenylacetate [periplasm]. 4-hydroxyphenylacetate transport via diffusion (extracellular to periplasm), encoded by WP_041778867.1.
- Isobutyrate [extracellular space] ⇌ Isobutyrate [periplasm]. Isobutyrate transport via diffusion (extracellular to periplasm), encoded by WP_081433729.1.
- Octadecanoate (n-C18:0) [extracellular space] → Octadecanoate (n-C18:0) [periplasm]. Octadecanoate transport via facilitated irreversible diffusion (extracellular to periplasm), encoded by WP_012384745.1.
- Octadecenoate (n-C18:1) [extracellular space] → Octadecenoate (n-C18:1) [periplasm]. Octadecenoate (n-C18:1) transport via facilitated irreversible diffusion (extracellular to periplasm), encoded by WP_012384745.1.
- Oxalate [extracellular space] ⇌ Oxalate [periplasm]. Oxalate:Formate antiporter (extracellular to periplasm), encoded by WP_081433729.1.
- Toluene [extracellular space] ⇌ Toluene [periplasm]. Toluene  outer membrane porin transport, encoded by WP_081433729.1.
- Tetradecanoate (n-C14:0) [extracellular space] → Tetradecanoate (n-C14:0) [periplasm]. Tetradecanoate transport via facilitated irreversible diffusion (extracellular to periplasm), encoded by WP_012384745.1.
- Tetradecenoate (n-C14:1) [extracellular space] → Tetradecenoate (n-C14:1) [periplasm]. Tetradecenoate transport via facilitated irreversible diffusion (extracellular to periplasm), encoded by WP_012384745.1.
- Novobiocin [extracellular space] ⇌ Novobiocin [periplasm]. Novobiocin transport via diffusion (extracellular to periplasm), spontaneous (no gene).
- H+ [periplasm] + Novobiocin [periplasm] → H+ [cytosol] + Novobiocin [extracellular space]. Novobiocin transport via TolC system, encoded by WP_012383907.1 and WP_012385412.1 and WP_012386139.1.
- Rifampin [extracellular space] ⇌ Rifampin [periplasm]. Rifampin transport via diffusion (extracellular to periplasm), spontaneous (no gene).
- H+ [periplasm] + Rifampin [periplasm] → H+ [cytosol] + Rifampin [extracellular space]. Rifampin transport via TolC system, encoded by WP_012383907.1 and WP_012385412.1 and WP_012386139.1.